Target: Or4a80
Organism: Mus musculus (translated from human by orthology)
Identifier: A2AUA2

Regulation collected from pathway and interaction resources:
1. Foxp3 (Forkhead box protein P3) regulates transcription of Or4a80 [HTRIdb; PMID 20554955]